L-threonine biosynthesis in Sediminihaliea albiluteola

Class: Amino-acid biosynthesis. Proteins placed by automatic annotation (unreviewed entries).

Sub-pathway: L-threonine from L-aspartate
Step 1 of 5: aspartate kinase (EC 2.7.2.4). Genes: H2508_01325 (A0A7W2TTN6)
  L-aspartate + ATP = 4-phospho-L-aspartate + ADP [RHEA:23776]
Step 2 of 5: aspartate-semialdehyde dehydrogenase (EC 1.2.1.11). Genes: asd (H2508_02795, A0A7W2TU76)
  L-aspartate 4-semialdehyde + phosphate + NADP(+) = 4-phospho-L-aspartate + NADPH + H(+) [RHEA:24284]
Step 3 of 5: homoserine dehydrogenase (EC 1.1.1.3). Genes: H2508_11605 (A0A7W2TXG6)
  L-homoserine + NAD(+) = L-aspartate 4-semialdehyde + NADH + H(+) [RHEA:15757]
Step 5 of 5: threonine synthase (EC 4.2.3.1). Genes: H2508_11610 (A0A7W2TXI3)
  O-phospho-L-homoserine + H2O = L-threonine + phosphate [RHEA:10840]
